Organism: Mus musculus (translated from human by orthology)
Modification: phosphorylation

Substrates and sites (the sources may list a subunit or partner of the modifying enzyme):
Akt3: Thr305 [SIGNOR; PMID 18160256]; Thr309 [SIGNOR; PMID 18160256]; Ser472 [SIGNOR; PMID 18160256]; Ser474 [SIGNOR; PMID 18160256]
Atm: Ser1987 [SIGNOR; PMID 15510216]
Bcl2: Ser84 [SIGNOR; PMID 15225643]
Card11: Ser649 [SIGNOR; PMID 21157432]
Chek1: Ser317 [SIGNOR; PMID 17015476]; Ser345 [SIGNOR; PMID 17015476]
Chek2: Thr68 [SIGNOR; PMID 16596250]; Thr77 [SIGNOR; PMID 16596250]
Elf1: Thr231 [SIGNOR; PMID 18714041]
Hdac7: Ser155 [SIGNOR; PMID 18339811]; Ser178 [SIGNOR; PMID 18339811]; Ser182 [SIGNOR; PMID 18339811]; Ser204 [SIGNOR; PMID 18339811]; Ser344 [SIGNOR; PMID 18339811]; Ser359 [SIGNOR; PMID 18339811]; Ser479 [SIGNOR; PMID 18339811]; Ser486 [SIGNOR; PMID 18339811]
Ikbkb: Ser177 [SIGNOR; PMID 19607706]; Ser181 [SIGNOR; PMID 19607706]
Krt8: Ser432 [SIGNOR; PMID 16554440]; Ser438 [SIGNOR; PMID 16554440]
Mapk1: Thr183 [SIGNOR; PMID 7780739]
Mark2: Thr593 [KEA; PMID 15324659]
Mdm2: Thr216 [SIGNOR; PMID 11983168]
Met: Ser983 [KEA; PMID 15075332]
Myc: Ser62 [SIGNOR; PMID 16987807]
Pak1: Ser199 [SIGNOR; PMID 18586681]; Thr423 [SIGNOR; PMID 18586681]
Ppp1r1a: Ser67 [SIGNOR; PMID 11278334]
Prkcb: Thr500 [SIGNOR; PMID 8749392]; Thr642 [SIGNOR; PMID 8749392]; Ser661 [SIGNOR; PMID 15880462]
Prkcd: Thr505 [SIGNOR; PMID 11959144]; Ser643 [SIGNOR; PMID 11959144]; Ser662 [SIGNOR; PMID 11959144]
Raf1: Ser259 [KEA; PMID 15664191]
Rala: Ser183 [SIGNOR; PMID 17540176]; Ser194 [SIGNOR; PMID 17540176]
Snca: Ser129 [SIGNOR; PMID 21562258]
Tp53: Ser37 [SIGNOR; PMID 14712210]
Traf2: Thr117 [SIGNOR; PMID 17188031]

Enzyme: Ppp2cb
Protein name: Serine/threonine-protein phosphatase 2A catalytic subunit beta isoform